Organism: Syntrophotalea carbinolica DSM 2380, genome GCF_000012885.1 (Thermodesulfobacteriota); 10 of 16 orthologous groups of one pathway present.

- RsmA, 16S rRNA A1518 and A1519 N6-dimethyltransferase RsmA/KsgA/DIM1 (COG0030; EC 2.1.1.182): PCAR_RS10240 (WP_011341591.1, 264 aa)
- RsmB, 16S rRNA C967 or C1407 C5-methylase, RsmB/RsmF family (COG0144; EC 2.1.1.176): PCAR_RS01840 (WP_011339907.1, 451 aa)
- RsmD, 16S rRNA G966 N2-methylase RsmD (COG0742; EC 2.1.1.171): PCAR_RS09125 (WP_281047610.1, 210 aa)
- RsmE, 16S rRNA U1498 N3-methylase RsmE (COG1385; EC 2.1.1.193): PCAR_RS08660 (WP_052643360.1, 237 aa), PCAR_RS16640 (WP_011342874.1, 244 aa)
- RsmG, 16S rRNA G527 N7-methylase RsmG (COG0357; EC 2.1.1.170): PCAR_RS16965 (WP_011342931.1, 217 aa)
- RmsH, 16S rRNA C1402 N4-methylase RsmH (COG0275; EC 2.1.1.199): PCAR_RS12105 (WP_011341964.1, 314 aa)
- RsmI, 16S rRNA C1402 (ribose-2'-O) methylase RsmI (COG0313; EC 2.1.1.198): PCAR_RS12130 (WP_011341969.1, 285 aa)
- RimM, 16S rRNA maturation factor RimM (COG0806): PCAR_RS17945 (WP_011341976.1, 175 aa)
- RsuA, 16S rRNA U516 or 23S rRNA U2605 pseudouridylate synthase RsuA (COG1187; EC 5.4.99.19): PCAR_RS07340 (WP_011341025.1, 236 aa)
- YbeY, 16S rRNA maturation RNase YbeY (COG0319): PCAR_RS07000 (WP_281047818.1, 148 aa)
Not found in this genome: RsmC (COG2813), IMP4 (COG2136), Nop10 (COG2260), Tsr3 (COG2042), GAR1 (COG3277), RlmE (COG0293)

Pathway or system: 16S rRNA modification.
